One subsystem of EMBL GEMs Cupriavidus pauculus KF709, a genome-scale metabolic model of Cupriavidus pauculus KF709: 3 reactions and 1 gene.
The model file names no subsystems; reactions are grouped by the subsystem or pathway that their identifiers have in BiGG, VMH, KEGG or MetaCyc, so a group may be only a fragment of its pathway.

1. Mannase
   H2O + Mannotetraose -> D-Mannose + Mannotriose (beta-1,4)  (cytosol)
   Genes: WP_061955605.1

2. Mannase
   H2O + Mannotriose (beta-1,4) -> D-Mannose + Mannobiose (beta-1,4)  (cytosol)
   Genes: WP_061955605.1

3. Mannase
   H2O + Mannobiose (beta-1,4) -> 2 D-Mannose  (cytosol)
   Genes: WP_061955605.1

Subsystem: Mannan Metabolism